# RNA degradation - Chromobacterium haemolyticum
KEGG pathway chae03018
Organism: Chromobacterium haemolyticum (Prokaryotes > Bacteria > Betaproteobacteria > Chromobacterium)
Projected from a reference pathway through KEGG orthologs, so not all of it need apply to this organism.
Class: Genetic Information Processing > Folding, sorting and degradation

The correct processing, quality control and turnover of cellular RNA molecules are critical to many aspects in the expression of genetic information. In eukaryotes, two major pathways of mRNA decay exist and both pathways are initiated by poly(A) shortening of the mRNA. In the 5' to 3' pathway, this is followed by decapping which then permits the 5' to 3' exonucleolytic degradation of transcripts. In the 3' to 5' pathway, the exosome, a large multisubunit complex, plays a key role. The exosome exists in archaeal cells, too. In bacteria, endoribonuclease E, a key enzyme involved in RNA decay and processing, organizes a protein complex called degradosome. RNase E or R interacts with the phosphate-dependent exoribonuclease polynucleotide phosphorylase, DEAD-box helicases, and additional factors in the RNA-degrading complex.

Genes
rppH (CH06BL_35690): RNA pyrophosphohydrolase [K08311; EC 3.6.1.-]
rne (CH06BL_31180): ribonuclease E [K08300; EC 3.1.26.12]
eno (CH06BL_10490): enolase [K01689; EC 4.2.1.11]
pnp (CH06BL_13250): polyribonucleotide nucleotidyltransferase [K00962; EC 2.7.7.8]
rhlE (CH06BL_29730): RNA helicase [K11927; EC 5.6.2.7]
CH06BL_38250: RNA helicase [K11927; EC 5.6.2.7]
rhlE1 (CH06BL_46240): ATP-dependent RNA helicase RhlE [K11927; EC 5.6.2.7]
rnr (CH06BL_33230): ribonuclease R [K12573; EC 3.1.13.1]
recQ (CH06BL_01230): ATP-dependent DNA helicase RecQ [K03654; EC 5.6.2.4]
rho (CH06BL_14460): transcription termination factor Rho [K03628]
dnaK (CH06BL_09160): chaperone protein DnaK [K04043]
cpn60 (CH06BL_25490): 60 kDa chaperonin [K04077; EC 5.6.1.7]
groL (CH06BL_39380): 60 kDa chaperonin [K04077; EC 5.6.1.7]
hfq (CH06BL_33310): RNA-binding protein Hfq [K03666]
ppk (CH06BL_34320): polyphosphate kinase [K00937; EC 2.7.4.1]
CH06BL_14760: polyphosphate kinase 2 [K22468; EC 2.7.4.34]
pcnB (CH06BL_14570): poly(A) polymerase I [K00970; EC 2.7.7.19]
